# Vancomycin resistance - Roseibium porphyridii
KEGG pathway rpop01502
Organism: Roseibium porphyridii (Prokaryotes > Bacteria > Alphaproteobacteria > Roseibium)
Derived from the reference map by orthology, which does not show that the pathway is active here.
Class: Human Diseases > Drug resistance: antimicrobial

Genes
- K1718_03755: M15 family metallopeptidase [K08641; EC 3.4.13.22]
- K1718_09895: D-alanine--D-alanine ligase [K01921; EC 6.3.2.4]
- alr (K1718_17965): alanine racemase [K01775; EC 5.1.1.1]
- K1718_09860: UDP-N-acetylmuramoylalanyl-D-glutamyl-2,6-diaminopimelate--D-alanyl-D-alanine ligase [K01929; EC 6.3.2.10]
- mraY (K1718_09865): phospho-N-acetylmuramoyl-pentapeptide-transferase [K01000; EC 2.7.8.13]
- murG (K1718_09880): undecaprenyldiphospho-muramoylpentapeptide beta-N-acetylglucosaminyltransferase [K02563; EC 2.4.1.227]
